MapMan bin: Protein modification > phosphorylation > TKL protein kinase superfamily > protein kinase (Extensin)
Species: Miscanthus sinensis
Database: MapMan bin assignment (PLAZA 5.0)
Identifier: 18.4.1.18
Parent bin: Protein modification > phosphorylation > TKL protein kinase superfamily

Genes assigned to this bin (11):
Misin16G132600, Misin06G243100, Misin17G091900, Misin05G034200, Misin12G144400, Misin11G137800, Misin08G327600, Misin07G537900, Misin01G480600, Misin17G132800, Misin16G087800
